Protoporphyrin-IX biosynthesis in Mycolicibacterium canariasense

Class: Porphyrin-containing compound metabolism. Proteins placed by automatic annotation (unreviewed entries).

Sub-pathway: 5-aminolevulinate from L-glutamyl-tRNA(Glu)
Step 1 of 2: glutamyl-tRNA reductase (EC 1.2.1.70). Genes: hemA (RMCC_4621, A0A117IBC4)
  (S)-4-amino-5-oxopentanoate + tRNA(Glu) + NADP(+) = L-glutamyl-tRNA(Glu) + NADPH + H(+) [RHEA:12344]
Step 2 of 2: glutamate-1-semialdehyde 2,1-aminomutase (EC 5.4.3.8). Genes: hemL (RMCC_4599, A0A100WGL4)
  (S)-4-amino-5-oxopentanoate = 5-aminolevulinate [RHEA:14265]

Sub-pathway: coproporphyrinogen-III from 5-aminolevulinate
Step 1 of 4: porphobilinogen synthase (EC 4.2.1.24). Genes: RMCC_4618 (A0A117IBA9)
  2 5-aminolevulinate = porphobilinogen + 2 H2O + H(+) [RHEA:24064]
Step 4 of 4: uroporphyrinogen decarboxylase (EC 4.1.1.37). Genes: hemE (RMCC_2392, A0A100WC08)
  uroporphyrinogen III + 4 H(+) = coproporphyrinogen III + 4 CO2 [RHEA:19865]
